# Porphyrin metabolism - Ixodes scapularis (black-legged tick)
KEGG pathway isc00860
Organism: Ixodes scapularis (black-legged tick) (Eukaryotes > Animals > other Arthropods > Chelicerates)
Derived from the reference map by orthology, which does not show that the pathway is active here.
Class: Metabolism > Metabolism of cofactors and vitamins

Porphyrins are a group of chemical compounds with the backbone ring structure consisting of four linked pyrrole units. Metal complexes of porphyrins, as well as those of corrinoids with the one-carbon shorter ring structure, play important biological roles. They include iron-containing heme, magnesium-containing chlorophyll, nickel-containing coenzyme F430 and cobalt-containing cobamide (such as vitamin B12 coenzyme) as shown in this map.

Reactions
- L-Glutamate => L-Glutamyl-tRNA(Glu). tRNA(Glu) + L-Glutamate + ATP <=> L-Glutamyl-tRNA(Glu) + Diphosphate + AMP (R05578, EC 6.1.1.17). Catalysed by bifunctional glutamyl/prolyl-tRNA synthetase: GluProRS (8053034).
- Fe2+ => Fe3+. Oxygen + 4 Fe2+ + 4 H+ <=> 4 Fe3+ + 2 H2O (R00078, EC 1.16.3.1). Catalysed by ferritin heavy chain: 120848982, 8041223.
- Biliverdin => Bilirubin. Bilirubin + NAD+ <=> Biliverdin + NADH + H+ (R02391, EC 1.3.1.24). Catalysed by biliverdin reductase / flavin reductase: 8030073.
- Biliverdin => Bilirubin. Bilirubin + NADP+ <=> Biliverdin + NADPH + H+ (R02393, EC 1.3.1.24). Catalysed by biliverdin reductase / flavin reductase: 8030073.
